Organism: Aquilegia coerulea
Source: AcoeruleaCyc enzyme list, placed on PMN pathways by enzyme name (computationally predicted pathway/genome database)

Steps:
1. coenzyme A + propanoate + ATP => propanoyl-CoA + diphosphate + AMP (EC 6.2.1.17)
   enzyme: propanoate:CoA ligase (AMP-forming), encoded by Aqcoe3G388200
2. propanoyl-CoA + an oxidized electron-transfer flavoprotein + H+ => acryloyl-CoA + a reduced electron-transfer flavoprotein (EC 1.3.8.1)
   no enzyme is linked to this step in the database
3. acryloyl-CoA + H2O <=> 3-hydroxypropanoyl-CoA (EC 4.2.1.116)
   no enzyme is linked to this step in the database
4. 3-hydroxypropanoyl-CoA + H2O => H+ + 3-hydroxypropanoate + coenzyme A (EC 3.1.2.4)
   no enzyme is linked to this step in the database
5. 3-hydroxypropanoate + NAD+ => 3-oxopropanoate + NADH + H+ (EC 1.1.1.59)
   no enzyme is linked to this step in the database
6. 3-oxopropanoate + L-alanine => β-alanine + pyruvate (EC 2.6.1.18)
   no enzyme is linked to this step in the database

Genes (1): Aqcoe3G388200

The pathway described above is: β-alanine biosynthesis II

Identifier: PWY-3941
Synonyms: β-alanine biosynthesis from proprionate
Pathway class: β Alanine Biosynthesis
Evidence in the reference record: curator inference

Summary (from the reference record of this pathway):
General information: The existence of a biosynthetic pathway from propionate leading to the formation of β-alanine has been shown to exist in bacteria and plants [PMID 13905315]. In several plants, the synthesis of β-alanine from propionate has been shown by radiotracer ([14C]-propionate) experiments [PMID 13905315]. The exact intermediate steps of the biosynthesis are uncertain and almost no enzyme information is available for this pathway at the time of this review.
